A KEGG organism pathway
Organism: Enterococcus avium (Prokaryotes > Bacteria > Bacilli > Enterococcus)
Genes are placed on KEGG's reference pathway by orthology. The organism may not use every step.

Reactions
* 1D-myo-Inositol 3-phosphate => myo-Inositol. 1D-myo-Inositol 3-phosphate + H2O <=> myo-Inositol + Orthophosphate (R01187, EC 3.1.3.25). Catalysed by myo-inositol-1(or 4)-monophosphatase: EH197_15800.
* Inositol 1-phosphate => myo-Inositol. Inositol 1-phosphate + H2O <=> myo-Inositol + Orthophosphate (R01185, EC 3.1.3.25). Catalysed by myo-inositol-1(or 4)-monophosphatase: EH197_15800.
* myo-Inositol <=> 2,4,6/3,5-Pentahydroxycyclohexanone. myo-Inositol + NAD+ <=> 2,4,6/3,5-Pentahydroxycyclohexanone + NADH + H+ (R01183, EC 1.1.1.18). Catalysed by myo-inositol 2-dehydrogenase / D-chiro-inositol 1-dehydrogenase: EH197_09605.
* 2,4,6/3,5-Pentahydroxycyclohexanone <=> 3D-3,5/4-Trihydroxycyclohexane-1,2-dione. 2,4,6/3,5-Pentahydroxycyclohexanone <=> 3D-3,5/4-Trihydroxycyclohexane-1,2-dione + H2O (R02782, EC 4.2.1.44). Catalysed by inosose dehydratase: EH197_20120.
* Glycerone phosphate => D-Glyceraldehyde 3-phosphate. D-Glyceraldehyde 3-phosphate <=> Glycerone phosphate (R01015, EC 5.3.1.1). Catalysed by triosephosphate isomerase (TIM): EH197_04925, EH197_05410, EH197_06195, EH197_13700.
* myo-Inositol 4-phosphate => myo-Inositol. myo-Inositol 4-phosphate + H2O <=> myo-Inositol + Orthophosphate (R01186, EC 3.1.3.25). Catalysed by myo-inositol-1(or 4)-monophosphatase: EH197_15800.
* 1D-chiro-Inositol <=> 1-Keto-D-chiro-inositol. 1D-chiro-Inositol + NAD+ <=> 1-Keto-D-chiro-inositol + NADH + H+ (R09951, EC 1.1.1.369). Catalysed by myo-inositol 2-dehydrogenase / D-chiro-inositol 1-dehydrogenase: EH197_09605.
* scyllo-Inositol <=> 2,4,6/3,5-Pentahydroxycyclohexanone. scyllo-Inositol + NADP+ <=> 2,4,6/3,5-Pentahydroxycyclohexanone + NADPH + H+ (R09954, EC 1.1.1.-). Catalysed by scyllo-inositol 2-dehydrogenase (NADP+): EH197_02785, EH197_03070.

Compounds on the reference map, across all species
Acetyl-CoA; D-Glucose 6-phosphate; Glycerone phosphate; D-Glyceraldehyde 3-phosphate; myo-Inositol; D-Glucuronate; 3-Oxopropanoate; D-Tagaturonate; 1,2-Diacyl-sn-glycerol; 2,4,6/3,5-Pentahydroxycyclohexanone; Inositol 1-phosphate; 1-Phosphatidyl-D-myo-inositol; Phytic acid; 1D-myo-Inositol 1,4-bisphosphate; 1D-myo-Inositol 1,3,4-trisphosphate; D-myo-Inositol 1,4,5-trisphosphate; 1D-myo-Inositol 1,3,4,5-tetrakisphosphate; 1-Phosphatidyl-1D-myo-inositol 4-phosphate; 1D-myo-Inositol 1,3,4,5,6-pentakisphosphate; myo-Inositol 4-phosphate; D-Bornesitol; L-Bornesitol; 1D-myo-Inositol 3-phosphate; D-myo-Inositol 1,3-bisphosphate; D-myo-Inositol 3,4-bisphosphate; 3D-3,5/4-Trihydroxycyclohexane-1,2-dione; 1D-myo-Inositol 1,3,4,6-tetrakisphosphate; 1D-myo-Inositol 3,4,5,6-tetrakisphosphate; 1-Phosphatidyl-1D-myo-inositol 3-phosphate; D-myo-Inositol 1,2,4,5,6-pentakisphosphate; Inositol 1,2,3,5,6-pentakisphosphate; 1-Phosphatidyl-D-myo-inositol 4,5-bisphosphate; Phosphatidylinositol-3,4,5-trisphosphate; scyllo-Inositol; 2-Deoxy-5-keto-D-gluconic acid; 2-Deoxy-5-keto-D-gluconic acid 6-phosphate; 1-Diphosinositol pentakisphosphate; 5-PP-InsP5; 1-Phosphatidyl-1D-myo-inositol 3,4-bisphosphate; 1D-myo-Inositol 1,4,5,6-tetrakisphosphate; 1-Phosphatidyl-1D-myo-inositol 3,5-bisphosphate; 1-Phosphatidyl-1D-myo-inositol 5-phosphate; 5-Deoxy-D-glucuronate; CDP-1L-myo-inositol; Bis(1L-myo-inositol)-3,1'-phosphate 1-phosphate; 1D-chiro-Inositol; 1-Keto-D-chiro-inositol; 1D-myo-Inositol 1,5-bis(diphosphate) 2,3,4,6-tetrakisphosphate; 3-Dehydro-scyllo-inosose; 5-Dehydro-L-gluconate

Name of this pathway: Inositol phosphate metabolism - Enterococcus avium
KEGG pathway eav00562
Class: Metabolism > Carbohydrate metabolism

Related pathways
* Glycolysis / Gluconeogenesis; Citrate cycle (TCA cycle); Pentose and glucuronate interconversions; Glycerophospholipid metabolism
